Urea degradation in Homoserinimonas hongtaonis

Class: Nitrogen metabolism. Proteins placed by automatic annotation (unreviewed entries).

Sub-pathway: CO(2) and NH(3) from urea (urease route)
Step 1 of 1: urease (EC 3.5.1.5). Genes: ureC (DF220_00130, A0A2U1SXR7), ureB (DF220_00125, A0A2U1SXR8), ureC (DF220_00365, A0A2U1SY01)
  urea + 2 H2O + H(+) = hydrogencarbonate + 2 NH4(+) [RHEA:20557]
